Purine nucleoside salvage in Streptomyces spongiae

Class: Purine metabolism. Proteins placed by automatic annotation (unreviewed entries).

Member: purine-nucleoside phosphorylase (EC 2.4.2.1). Genes: FNH08_28425 (A0A5N8XP57)
  a purine D-ribonucleoside + phosphate = a purine nucleobase + alpha-D-ribose 1-phosphate [RHEA:19805]
Member: purine-nucleoside phosphorylase (EC 2.4.2.1). Genes: FNH08_43265 (A0A5N8XWU7)
  a purine 2'-deoxy-D-ribonucleoside + phosphate = a purine nucleobase + 2-deoxy-alpha-D-ribose 1-phosphate [RHEA:36431]
